A KEGG organism pathway
Organism: Pelodictyon luteolum (Prokaryotes > Bacteria > Chlorobiota > Pelodictyon)
Derived from the reference map by orthology, which does not show that the pathway is active here.

Genes:
  Plut_1015: 5-formyltetrahydrofolate cyclo-ligase, putative [K01934; EC 6.3.3.2]
  Plut_1590: serine hydroxymethyltransferase [K00600; EC 2.1.2.1]
  Plut_0315: methionine synthase (B12-dependent) [K00548; EC 2.1.1.13]

This pathway is Folate transport and metabolism - Pelodictyon luteolum.
KEGG pathway plt04981
Class: Organismal Systems > Digestive system
